Organism: Eragrostis curvula
Source: MapMan bin assignment (PLAZA 5.0)

Genes assigned to this bin (3):
- EJB05_21075
- EJB05_44690
- EJB05_44722

MapMan bin: Coenzyme metabolism > tetrapyrrol biosynthesis > 5-aminolevulinic acid formation > glutamyl-tRNA reductase regulation > regulatory factor (FLU)
Identifier: 7.12.1.3.1
Parent bin: Coenzyme metabolism > tetrapyrrol biosynthesis > 5-aminolevulinic acid formation > glutamyl-tRNA reductase regulation
